# Pinene, camphor and geraniol degradation - Glutamicibacter protophormiae
KEGG pathway gpr00907
Organism: Glutamicibacter protophormiae (Prokaryotes > Bacteria > Actinomycetota > Glutamicibacter)
Genes are placed on KEGG's reference pathway by orthology. The organism may not use every step.
Only part of this genome's gene assignments is listed here.
Class: Metabolism > Metabolism of terpenoids and polyketides

Reactions:
7-Methyl-3-oxo-6-octenoyl-CoA => 5-Methylhex-4-enoyl-CoA. 7-Methyl-3-oxo-6-octenoyl-CoA + CoA <=> 5-Methylhex-4-enoyl-CoA + Acetyl-CoA (R08091, EC 2.3.1.16). Catalysed by acetyl-CoA acyltransferase: JQN66_10440, JQN66_16725.
5-Methyl-3-oxo-4-hexenoyl-CoA => 3-Methylcrotonyl-CoA. 5-Methyl-3-oxo-4-hexenoyl-CoA + CoA <=> 3-Methylcrotonyl-CoA + Acetyl-CoA (R08095, EC 2.3.1.16). Catalysed by acetyl-CoA acyltransferase: JQN66_10440, JQN66_16725.
